Amino Acid Metabolism in Aeromonas schubertii WL1483
Subsystem of EMBL GEMs Aeromonas schubertii WL1483, a genome-scale metabolic model of Aeromonas schubertii WL1483. It holds 4 reactions and 4 genes.
The model file names no subsystems; reactions are grouped by the subsystem or pathway that their identifiers have in BiGG, VMH, KEGG or MetaCyc, so a group may be only a fragment of its pathway.

- L-Alanine + H2O + Nicotinamide adenine dinucleotide => H+ + Nicotinamide adenine dinucleotide - reduced + Ammonium + Pyruvate in the cytosol. L-alanine dehydrogenase (EC 1.4.1.1), encoded by WP_050665564.1.
- N2-Acetyl-L-ornithine + L-Glutamate <=> N-Acetyl-L-glutamate + Ornithine in the cytosol. Ornithine transacetylase (EC 2.3.1.35), encoded by WP_060585040.1.
- ATP + Coenzyme A + 4-Hydroxyphenylacetate => AMP + Diphosphate + 4 Hydroxyphenylacetyl CoA C29H42N7O18P3S in the cytosol. Phenylacetate-CoA ligase (hydroxyphenylacetate) (EC 6.2.1.-), encoded by WP_060585445.1.
- L-Homoserine + O-Phospho-L-serine => O-Phospho-L-homoserine + L-Serine in the cytosol. Phosphoserine:homoserine phosphotransferase, encoded by WP_060587881.1.

Genes: WP_050665564.1, WP_060585040.1, WP_060585445.1, WP_060587881.1